Phenylalanine, tyrosine and tryptophan biosynthesis - Tuanshanicoccus lijuaniae
KEGG pathway tlj00400
Organism: Tuanshanicoccus lijuaniae (Prokaryotes > Bacteria > Bacilli > Tuanshanicoccus)
Genes are placed on KEGG's reference pathway by orthology. The organism may not use every step.
Only part of this genome's gene assignments is listed here.
Class: Metabolism > Amino acid metabolism

[Reactions]
  Chorismate <=> Prephenate (R01715, EC 5.4.99.5). Catalysed by chorismate mutase: I4Q36_00600.
